Complex: Predicted complex FAM222A-MAB21L1-MEIS1-MEIS2 and others
Organism: Homo sapiens
Complex Portal accession: CPX-20245

Components:
- MEIS1 (Homeobox protein Meis1, UniProt O00470)
- MEIS2 (Homeobox protein Meis2, UniProt O14770)
- PBX1 (Pre-B-cell leukemia transcription factor 1, UniProt P40424)
- PBX2 (Pre-B-cell leukemia transcription factor 2, UniProt P40425)
- PBX3 (Pre-B-cell leukemia transcription factor 3, UniProt P40426)
- PKNOX1 (Homeobox protein PKNOX1, UniProt P55347)
- MAB21L1 (Putative nucleotidyltransferase MAB21L1, UniProt Q13394)
- FAM222A (Protein FAM222A, UniProt Q5U5X8)
- PKNOX2 (Homeobox protein PKNOX2, UniProt Q96KN3)
- MEIS3 (Homeobox protein Meis3, UniProt Q99687)
- PBX4 (Pre-B-cell leukemia transcription factor 4, UniProt Q9BYU1)

hu.MAP: huMAP3_10672.1
Evidence: machine learning method evidence used in automatic assertion (ECO:0008004)